# LPERR10G00500 targets (part 3 of 3)

Organism: Leersia perrieri
Source: PlantRegMap
Method: promoter scan with the factor's binding motif, no further support

Genes with the motif in their promoter, continued:
LPERR07G15480, LPERR07G15540, LPERR07G15690, LPERR07G15740, LPERR07G15750, LPERR07G15850, LPERR07G15880, LPERR07G15980, LPERR07G16010, LPERR07G16020, LPERR07G16040, LPERR07G16050, LPERR07G16070, LPERR07G16140, LPERR07G16190, LPERR07G16310, LPERR07G16410, LPERR07G16420, LPERR07G16500, LPERR07G16580, LPERR07G16590, LPERR07G16690, LPERR07G16820, LPERR07G16870, LPERR07G16890,
LPERR07G16930, LPERR07G16960, LPERR07G17140, LPERR07G17210, LPERR07G17220, LPERR07G17260, LPERR07G17310, LPERR07G17490, LPERR07G17550, LPERR07G17570, LPERR07G17830, LPERR07G17960, LPERR07G18020, LPERR07G18060, LPERR07G18150, LPERR07G18170, LPERR07G18200, LPERR07G18220, LPERR07G18230, LPERR07G18240, LPERR07G18260, LPERR07G18290, LPERR07G18430, LPERR07G18470, LPERR07G18500,
LPERR07G18540, LPERR07G18550, LPERR07G18560, LPERR07G18570, LPERR07G18590, LPERR07G18630, LPERR07G18710, LPERR07G18780, LPERR07G18790, LPERR07G18810, LPERR07G18910, LPERR07G18940, LPERR07G18950, LPERR07G18980, LPERR07G18990, LPERR07G19030, LPERR07G19060, LPERR07G19080, LPERR07G19120, LPERR07G19210, LPERR07G19240, LPERR07G19250, LPERR07G19260, LPERR07G19310, LPERR07G19370,
LPERR07G19380, LPERR07G19410, LPERR07G19460, LPERR07G19490, LPERR07G19520, LPERR07G19530, LPERR07G19590, LPERR07G19650, LPERR07G19710, LPERR07G19720, LPERR07G19750, LPERR07G19870, LPERR07G19890, LPERR07G19910, LPERR07G19930, LPERR07G19990, LPERR07G20060, LPERR07G20140, LPERR07G20170, LPERR07G20180, LPERR07G20240, LPERR07G20270, LPERR07G20320, LPERR07G20390, LPERR07G20420,
LPERR07G20480, LPERR07G20560, LPERR07G20570, LPERR07G20590, LPERR07G20780, LPERR07G20790, LPERR07G20900, LPERR07G20920, LPERR07G20990, LPERR07G21070, LPERR07G21110, LPERR07G21190, LPERR07G21240, LPERR07G21340, LPERR07G21490, LPERR07G21570, LPERR07G21590, LPERR07G21720, LPERR07G21750, LPERR07G21830, LPERR07G21880, LPERR07G21900, LPERR07G21980, LPERR07G22030, LPERR07G22120,
LPERR07G22330, LPERR07G22340, LPERR07G22360, LPERR07G22450, LPERR07G22550, LPERR07G22600, LPERR07G22680, LPERR07G22720, LPERR07G22780, LPERR07G22800, LPERR07G22910, LPERR07G22980, LPERR07G23070, LPERR07G23150, LPERR07G23170, LPERR07G23220, LPERR07G23230, LPERR07G23240, LPERR07G23270, LPERR07G23300, LPERR07G23320, LPERR07G23330, LPERR07G23360, LPERR07G23440, LPERR07G23460,
LPERR07G23500, LPERR07G23570, LPERR07G23630, LPERR07G23650, LPERR07G23760, LPERR07G23790, LPERR07G23890, LPERR07G24040, LPERR07G24100, LPERR07G24110, LPERR07G24170, LPERR07G24240, LPERR07G24250, LPERR07G24260, LPERR08G00090, LPERR08G00100, LPERR08G00120, LPERR08G00140, LPERR08G00210, LPERR08G00300, LPERR08G00340, LPERR08G00420, LPERR08G00440, LPERR08G00460, LPERR08G00480,
LPERR08G00500, LPERR08G00530, LPERR08G00610, LPERR08G00660, LPERR08G00680, LPERR08G00730, LPERR08G00740, LPERR08G00750, LPERR08G00830, LPERR08G00870, LPERR08G00910, LPERR08G00920, LPERR08G00930, LPERR08G01000, LPERR08G01050, LPERR08G01060, LPERR08G01110, LPERR08G01220, LPERR08G01300, LPERR08G01340, LPERR08G01350, LPERR08G01360, LPERR08G01410, LPERR08G01450, LPERR08G01480,
LPERR08G01520, LPERR08G01570, LPERR08G01620, LPERR08G01680, LPERR08G01690, LPERR08G01700, LPERR08G01790, LPERR08G01810, LPERR08G01930, LPERR08G02010, LPERR08G02020, LPERR08G02050, LPERR08G02280, LPERR08G02350, LPERR08G02430, LPERR08G02470, LPERR08G02480, LPERR08G02540, LPERR08G02560, LPERR08G02690, LPERR08G02750, LPERR08G02830, LPERR08G02880, LPERR08G02900, LPERR08G02910,
LPERR08G02920, LPERR08G02930, LPERR08G02960, LPERR08G03090, LPERR08G03120, LPERR08G03180, LPERR08G03250, LPERR08G03270, LPERR08G03280, LPERR08G03300, LPERR08G03320, LPERR08G03410, LPERR08G03440, LPERR08G03460, LPERR08G03470, LPERR08G03480, LPERR08G03490, LPERR08G03560, LPERR08G03590, LPERR08G03670, LPERR08G03720, LPERR08G03780, LPERR08G03820, LPERR08G03830, LPERR08G03850,
LPERR08G03990, LPERR08G04080, LPERR08G04090, LPERR08G04130, LPERR08G04160, LPERR08G04280, LPERR08G04320, LPERR08G04350, LPERR08G04380, LPERR08G04400, LPERR08G04420, LPERR08G04450, LPERR08G04480, LPERR08G04490, LPERR08G04540, LPERR08G04570, LPERR08G04600, LPERR08G04690, LPERR08G04740, LPERR08G04750, LPERR08G04820, LPERR08G04930, LPERR08G04940, LPERR08G04950, LPERR08G04960,
LPERR08G05030, LPERR08G05050, LPERR08G05140, LPERR08G05250, LPERR08G05280, LPERR08G05360, LPERR08G05370, LPERR08G05380, LPERR08G05430, LPERR08G05480, LPERR08G05490, LPERR08G05510, LPERR08G05580, LPERR08G05640, LPERR08G05680, LPERR08G05720, LPERR08G05770, LPERR08G05780, LPERR08G05800, LPERR08G05830, LPERR08G05840, LPERR08G05880, LPERR08G05990, LPERR08G06000, LPERR08G06020,
LPERR08G06210, LPERR08G06230, LPERR08G06240, LPERR08G06260, LPERR08G06290, LPERR08G06470, LPERR08G06480, LPERR08G06500, LPERR08G06620, LPERR08G06720, LPERR08G06770, LPERR08G06890, LPERR08G06920, LPERR08G06970, LPERR08G07090, LPERR08G07160, LPERR08G07200, LPERR08G07230, LPERR08G07430, LPERR08G07460, LPERR08G07500, LPERR08G07530, LPERR08G07560, LPERR08G07600, LPERR08G07650,
LPERR08G07700, LPERR08G07720, LPERR08G07750, LPERR08G07770, LPERR08G07780, LPERR08G07820, LPERR08G07840, LPERR08G07900, LPERR08G07950, LPERR08G07960, LPERR08G08020, LPERR08G08070, LPERR08G08160, LPERR08G08180, LPERR08G08190, LPERR08G08340, LPERR08G08370, LPERR08G08430, LPERR08G08480, LPERR08G08500, LPERR08G08580, LPERR08G08620, LPERR08G08710, LPERR08G08880, LPERR08G08950,
LPERR08G08980, LPERR08G09000, LPERR08G09010, LPERR08G09280, LPERR08G09480, LPERR08G09640, LPERR08G09690, LPERR08G09740, LPERR08G09880, LPERR08G09900, LPERR08G09930, LPERR08G10090, LPERR08G10130, LPERR08G10170, LPERR08G10190, LPERR08G10300, LPERR08G10400, LPERR08G10420, LPERR08G10550, LPERR08G10610, LPERR08G10630, LPERR08G10670, LPERR08G10730, LPERR08G10750, LPERR08G10770,
LPERR08G10820, LPERR08G10880, LPERR08G10890, LPERR08G10920, LPERR08G11060, LPERR08G11140, LPERR08G11300, LPERR08G11430, LPERR08G11480, LPERR08G11520, LPERR08G11560, LPERR08G11670, LPERR08G11710, LPERR08G11740, LPERR08G11810, LPERR08G11830, LPERR08G11880, LPERR08G11900, LPERR08G11980, LPERR08G12000, LPERR08G12040, LPERR08G12050, LPERR08G12130, LPERR08G12170, LPERR08G12190,
LPERR08G12250, LPERR08G12270, LPERR08G12300, LPERR08G12340, LPERR08G12370, LPERR08G12410, LPERR08G12460, LPERR08G12560, LPERR08G12610, LPERR08G12620, LPERR08G12650, LPERR08G12660, LPERR08G12720, LPERR08G12770, LPERR08G12780, LPERR08G12820, LPERR08G12860, LPERR08G12890, LPERR08G13020, LPERR08G13040, LPERR08G13050, LPERR08G13060, LPERR08G13100, LPERR08G13150, LPERR08G13160,
LPERR08G13250, LPERR08G13340, LPERR08G13350, LPERR08G13450, LPERR08G13470, LPERR08G13490, LPERR08G13500, LPERR08G13520, LPERR08G13930, LPERR08G13990, LPERR08G14010, LPERR08G14140, LPERR08G14150, LPERR08G14160, LPERR08G14200, LPERR08G14220, LPERR08G14390, LPERR08G14400, LPERR08G14560, LPERR08G14580, LPERR08G14600, LPERR08G14720, LPERR08G14780, LPERR08G14890, LPERR08G14910,
LPERR08G15020, LPERR08G15050, LPERR08G15060, LPERR08G15090, LPERR08G15110, LPERR08G15130, LPERR08G15140, LPERR08G15180, LPERR08G15200, LPERR08G15240, LPERR08G15590, LPERR08G15600, LPERR08G15630, LPERR08G15660, LPERR08G15750, LPERR08G15800, LPERR08G15840, LPERR08G16000, LPERR08G16030, LPERR08G16040, LPERR08G16080, LPERR08G16120, LPERR08G16160, LPERR08G16220, LPERR08G16230,
LPERR08G16310, LPERR08G16320, LPERR08G16340, LPERR08G16400, LPERR08G16450, LPERR08G16520, LPERR08G16580, LPERR08G16590, LPERR08G16610, LPERR08G16660, LPERR08G16860, LPERR08G16910, LPERR08G16940, LPERR08G17000, LPERR08G17020, LPERR08G17040, LPERR08G17070, LPERR08G17120, LPERR08G17170, LPERR08G17200, LPERR08G17290, LPERR08G17310, LPERR08G17330, LPERR08G17340, LPERR08G17430,
LPERR08G17460, LPERR08G17480, LPERR08G17490, LPERR08G17530, LPERR08G17560, LPERR08G17570, LPERR08G17580, LPERR08G17610, LPERR08G17640, LPERR08G17670, LPERR08G17680, LPERR08G17690, LPERR08G17820, LPERR08G17850, LPERR08G17920, LPERR08G17940, LPERR08G17970, LPERR08G18010, LPERR08G18060, LPERR08G18070, LPERR08G18130, LPERR08G18270, LPERR08G18300, LPERR08G18330, LPERR08G18420,
LPERR08G18430, LPERR08G18450, LPERR08G18500, LPERR08G18510, LPERR08G18560, LPERR08G18570, LPERR08G18610, LPERR08G18670, LPERR08G18680, LPERR08G18710, LPERR08G18950, LPERR08G18960, LPERR08G18980, LPERR08G19000, LPERR08G19020, LPERR08G19040, LPERR08G19090, LPERR08G19180, LPERR08G19260, LPERR08G19270, LPERR08G19290, LPERR08G19300, LPERR08G19310, LPERR08G19320, LPERR08G19330,
LPERR08G19360, LPERR08G19470, LPERR08G19570, LPERR08G19580, LPERR08G19600, LPERR08G19660, LPERR08G19730, LPERR08G19760, LPERR08G19770, LPERR08G19900, LPERR08G19980, LPERR08G19990, LPERR08G20000, LPERR08G20120, LPERR08G20130, LPERR08G20140, LPERR08G20170, LPERR08G20180, LPERR08G20200, LPERR08G20240, LPERR08G20250, LPERR08G20270, LPERR08G20280, LPERR08G20300, LPERR08G20320,
LPERR08G20340, LPERR08G20350, LPERR08G20360, LPERR08G20370, LPERR08G20390, LPERR08G20400, LPERR08G20440, LPERR08G20470, LPERR08G20540, LPERR08G20560, LPERR08G20590, LPERR08G20600, LPERR08G20670, LPERR08G20710, LPERR08G20730, LPERR08G20740, LPERR08G20750, LPERR08G20800, LPERR09G00010, LPERR09G00080, LPERR09G00110, LPERR09G00140, LPERR09G00170, LPERR09G00230, LPERR09G00250,
LPERR09G00340, LPERR09G00400, LPERR09G00450, LPERR09G00480, LPERR09G00490, LPERR09G00530, LPERR09G00680, LPERR09G00760, LPERR09G00780, LPERR09G00790, LPERR09G00820, LPERR09G00830, LPERR09G00880, LPERR09G00910, LPERR09G00940, LPERR09G00950, LPERR09G01090, LPERR09G01120, LPERR09G01220, LPERR09G01280, LPERR09G01330, LPERR09G01360, LPERR09G01400, LPERR09G01500, LPERR09G01520,
LPERR09G01570, LPERR09G01610, LPERR09G01630, LPERR09G01730, LPERR09G01760, LPERR09G01810, LPERR09G01870, LPERR09G01890, LPERR09G02080, LPERR09G02100, LPERR09G02120, LPERR09G02130, LPERR09G02240, LPERR09G02280, LPERR09G02290, LPERR09G02310, LPERR09G02370, LPERR09G02380, LPERR09G02400, LPERR09G02410, LPERR09G02420, LPERR09G02440, LPERR09G02490, LPERR09G02520, LPERR09G02540,
LPERR09G02550, LPERR09G02590, LPERR09G02600, LPERR09G02630, LPERR09G02660, LPERR09G02730, LPERR09G02870, LPERR09G02890, LPERR09G02970, LPERR09G03000, LPERR09G03070, LPERR09G03150, LPERR09G03170, LPERR09G03190, LPERR09G03220, LPERR09G03240, LPERR09G03470, LPERR09G03490, LPERR09G03500, LPERR09G03510, LPERR09G03590, LPERR09G03650, LPERR09G03690, LPERR09G03740, LPERR09G03780,
LPERR09G03880, LPERR09G04010, LPERR09G04020, LPERR09G04040, LPERR09G04080, LPERR09G04140, LPERR09G04380, LPERR09G04400, LPERR09G04540, LPERR09G04550, LPERR09G04560, LPERR09G04570, LPERR09G04610, LPERR09G04690, LPERR09G04780, LPERR09G04890, LPERR09G04910, LPERR09G05050, LPERR09G05060, LPERR09G05080, LPERR09G05100, LPERR09G05130, LPERR09G05320, LPERR09G05410, LPERR09G05430,
LPERR09G05440, LPERR09G05450, LPERR09G05520, LPERR09G05530, LPERR09G05600, LPERR09G05660, LPERR09G05770, LPERR09G05810, LPERR09G05820, LPERR09G05990, LPERR09G06020, LPERR09G06120, LPERR09G06220, LPERR09G06240, LPERR09G06330, LPERR09G06360, LPERR09G06380, LPERR09G06450, LPERR09G06460, LPERR09G06470, LPERR09G06520, LPERR09G06530, LPERR09G06540, LPERR09G06610, LPERR09G06640,
LPERR09G06690, LPERR09G06720, LPERR09G06750, LPERR09G06800, LPERR09G06880, LPERR09G06970, LPERR09G07140, LPERR09G07170, LPERR09G07190, LPERR09G07290, LPERR09G07430, LPERR09G07450, LPERR09G07470, LPERR09G07480, LPERR09G07530, LPERR09G07540, LPERR09G07590, LPERR09G07620, LPERR09G07630, LPERR09G07650, LPERR09G07740, LPERR09G07820, LPERR09G07830, LPERR09G07880, LPERR09G07890,
LPERR09G07900, LPERR09G08150, LPERR09G08280, LPERR09G08310, LPERR09G08380, LPERR09G08400, LPERR09G08410, LPERR09G08500, LPERR09G08550, LPERR09G08700, LPERR09G08770, LPERR09G08800, LPERR09G08910, LPERR09G08920, LPERR09G09040, LPERR09G09120, LPERR09G09180, LPERR09G09250, LPERR09G09260, LPERR09G09270, LPERR09G09340, LPERR09G09540, LPERR09G09550, LPERR09G09590, LPERR09G09720,
LPERR09G09790, LPERR09G09850, LPERR09G10030, LPERR09G10130, LPERR09G10250, LPERR09G10290, LPERR09G10340, LPERR09G10360, LPERR09G10430, LPERR09G10470, LPERR09G10500, LPERR09G10600, LPERR09G10630, LPERR09G10660, LPERR09G10680, LPERR09G10700, LPERR09G10740, LPERR09G10750, LPERR09G10780, LPERR09G10860, LPERR09G10900, LPERR09G10950, LPERR09G10960, LPERR09G10970, LPERR09G11000,
LPERR09G11050, LPERR09G11140, LPERR09G11150, LPERR09G11180, LPERR09G11200, LPERR09G11250, LPERR09G11380, LPERR09G11420, LPERR09G11500, LPERR09G11640, LPERR09G11650, LPERR09G11680, LPERR09G11770, LPERR09G11790, LPERR09G11810, LPERR09G11840, LPERR09G11880, LPERR09G11920, LPERR09G11950, LPERR09G12030, LPERR09G12060, LPERR09G12140, LPERR09G12180, LPERR09G12230, LPERR09G12270,
LPERR09G12370, LPERR09G12380, LPERR09G12410, LPERR09G12420, LPERR09G12430, LPERR09G12450, LPERR09G12460, LPERR09G12480, LPERR09G12490, LPERR09G12590, LPERR09G12670, LPERR09G12730, LPERR09G12760, LPERR09G12820, LPERR09G12840, LPERR09G12900, LPERR09G12930, LPERR09G12950, LPERR09G13010, LPERR09G13020, LPERR09G13040, LPERR09G13050, LPERR09G13060, LPERR09G13080, LPERR09G13090,
LPERR09G13170, LPERR09G13180, LPERR09G13230, LPERR09G13240, LPERR09G13250, LPERR09G13260, LPERR09G13320, LPERR09G13330, LPERR09G13390, LPERR09G13400, LPERR09G13410, LPERR09G13460, LPERR09G13560, LPERR09G13570, LPERR09G13580, LPERR09G13590, LPERR09G13630, LPERR09G13660, LPERR09G13680, LPERR09G13790, LPERR09G13870, LPERR09G13910, LPERR09G13920, LPERR09G13930, LPERR09G13960,
LPERR09G13970, LPERR09G13980, LPERR09G13990, LPERR09G14000, LPERR09G14100, LPERR09G14120, LPERR09G14130, LPERR09G14140, LPERR09G14400, LPERR09G14460, LPERR09G14530, LPERR09G14620, LPERR09G14660, LPERR09G14740, LPERR09G14760, LPERR09G14770, LPERR09G14810, LPERR09G14870, LPERR09G14880, LPERR09G14910, LPERR09G14970, LPERR09G15190, LPERR09G15260, LPERR09G15570, LPERR09G15610,
LPERR09G15680, LPERR09G15700, LPERR09G15710, LPERR09G15790, LPERR09G15860, LPERR09G15900, LPERR09G15960, LPERR09G15970, LPERR09G16120, LPERR09G16170, LPERR09G16210, LPERR09G16240, LPERR09G16260, LPERR09G16300, LPERR09G16450, LPERR09G16460, LPERR09G16470, LPERR09G16480, LPERR09G16490, LPERR10G00050, LPERR10G00110, LPERR10G00150, LPERR10G00160, LPERR10G00170, LPERR10G00200,
LPERR10G00290, LPERR10G00350, LPERR10G00390, LPERR10G00490, LPERR10G00510, LPERR10G00520, LPERR10G00580, LPERR10G00700, LPERR10G00760, LPERR10G00770, LPERR10G00930, LPERR10G00940, LPERR10G00980, LPERR10G00990, LPERR10G01240, LPERR10G01270, LPERR10G01290, LPERR10G01310, LPERR10G01390, LPERR10G01410, LPERR10G01420, LPERR10G01460, LPERR10G01580, LPERR10G01700, LPERR10G01730,
LPERR10G01770, LPERR10G01800, LPERR10G01810, LPERR10G01950, LPERR10G01990, LPERR10G02030, LPERR10G02090, LPERR10G02100, LPERR10G02160, LPERR10G02210, LPERR10G02230, LPERR10G02290, LPERR10G02310, LPERR10G02350, LPERR10G02380, LPERR10G02390, LPERR10G02440, LPERR10G02460, LPERR10G02480, LPERR10G02490, LPERR10G02570, LPERR10G02640, LPERR10G02650, LPERR10G02670, LPERR10G02730,
LPERR10G02740, LPERR10G02750, LPERR10G02820, LPERR10G02850, LPERR10G02870, LPERR10G02920, LPERR10G02930, LPERR10G03020, LPERR10G03030, LPERR10G03050, LPERR10G03060, LPERR10G03140, LPERR10G03150, LPERR10G03190, LPERR10G03200, LPERR10G03270, LPERR10G03310, LPERR10G03360, LPERR10G03400, LPERR10G03460, LPERR10G03500, LPERR10G03590, LPERR10G03720, LPERR10G03840, LPERR10G03920,
LPERR10G03990, LPERR10G04010, LPERR10G04060, LPERR10G04090, LPERR10G04150, LPERR10G04170, LPERR10G04270, LPERR10G04530, LPERR10G04560, LPERR10G04570, LPERR10G04650, LPERR10G04670, LPERR10G04680, LPERR10G04710, LPERR10G04790, LPERR10G04810, LPERR10G04890, LPERR10G04930, LPERR10G04950, LPERR10G04980, LPERR10G05090, LPERR10G05220, LPERR10G05340, LPERR10G05370, LPERR10G05380,
LPERR10G05460, LPERR10G05550, LPERR10G05620, LPERR10G05640, LPERR10G05650, LPERR10G05660, LPERR10G05840, LPERR10G05880, LPERR10G05930, LPERR10G06000, LPERR10G06010, LPERR10G06060, LPERR10G06090, LPERR10G06140, LPERR10G06190, LPERR10G06240, LPERR10G06320, LPERR10G06340, LPERR10G06380, LPERR10G06400, LPERR10G06460, LPERR10G06470, LPERR10G06520, LPERR10G06650, LPERR10G06680,
LPERR10G06710, LPERR10G06780, LPERR10G06920, LPERR10G06950, LPERR10G06970, LPERR10G07010, LPERR10G07020, LPERR10G07030, LPERR10G07040, LPERR10G07060, LPERR10G07180, LPERR10G07270, LPERR10G07370, LPERR10G07390, LPERR10G07410, LPERR10G07420, LPERR10G07500, LPERR10G07590, LPERR10G07610, LPERR10G07710, LPERR10G07770, LPERR10G07780, LPERR10G07800, LPERR10G07820, LPERR10G07930,
LPERR10G07940, LPERR10G07960, LPERR10G08100, LPERR10G08210, LPERR10G08230, LPERR10G08250, LPERR10G08290, LPERR10G08310, LPERR10G08340, LPERR10G08390, LPERR10G08510, LPERR10G08530, LPERR10G08580, LPERR10G08600, LPERR10G08710, LPERR10G08810, LPERR10G08830, LPERR10G08870, LPERR10G08900, LPERR10G08910, LPERR10G08960, LPERR10G09000, LPERR10G09050, LPERR10G09090, LPERR10G09150,
LPERR10G09170, LPERR10G09210, LPERR10G09270, LPERR10G09350, LPERR10G09380, LPERR10G09440, LPERR10G09480, LPERR10G09490, LPERR10G09520, LPERR10G09570, LPERR10G09710, LPERR10G09720, LPERR10G09750, LPERR10G09770, LPERR10G09920, LPERR10G09980, LPERR10G10090, LPERR10G10100, LPERR10G10130, LPERR10G10140, LPERR10G10170, LPERR10G10250, LPERR10G10260, LPERR10G10320, LPERR10G10330,
LPERR10G10400, LPERR10G10620, LPERR10G10630, LPERR10G10640, LPERR10G10660, LPERR10G10730, LPERR10G10750, LPERR10G10770, LPERR10G10800, LPERR10G10860, LPERR10G10910, LPERR10G10920, LPERR10G10930, LPERR10G10960, LPERR10G10990, LPERR10G11030, LPERR10G11040, LPERR10G11080, LPERR10G11090, LPERR10G11100, LPERR10G11110, LPERR10G11130, LPERR10G11390, LPERR10G11430, LPERR10G11480,
LPERR10G11580, LPERR10G11640, LPERR10G11670, LPERR10G11760, LPERR10G11820, LPERR10G11930, LPERR10G11950, LPERR10G12040, LPERR10G12150, LPERR10G12160, LPERR10G12170, LPERR10G12200, LPERR10G12210, LPERR10G12230, LPERR10G12260, LPERR10G12310, LPERR10G12570, LPERR10G12620, LPERR10G12650, LPERR10G12700, LPERR10G12840, LPERR10G12880, LPERR10G12930, LPERR10G12940, LPERR10G13140,
LPERR10G13190, LPERR10G13260, LPERR10G13290, LPERR10G13300, LPERR10G13440, LPERR10G13450, LPERR10G13480, LPERR10G13490, LPERR10G13550, LPERR10G13570, LPERR10G13610, LPERR10G13630, LPERR10G13650, LPERR10G13730, LPERR10G13790, LPERR10G13810, LPERR10G13820, LPERR10G13890, LPERR10G13910, LPERR10G13930, LPERR10G13940, LPERR10G13950, LPERR10G13960, LPERR10G14090, LPERR10G14100,
LPERR10G14220, LPERR10G14250, LPERR10G14300, LPERR10G14320, LPERR10G14360, LPERR10G14380, LPERR10G14390, LPERR10G14420, LPERR10G14470, LPERR10G14520, LPERR10G14580, LPERR10G14590, LPERR10G14690, LPERR10G14720, LPERR10G14740, LPERR10G14840, LPERR10G14860, LPERR10G14870, LPERR10G14890, LPERR10G14920, LPERR10G14960, LPERR10G14970, LPERR10G14990, LPERR10G15090, LPERR10G15180,
LPERR10G15230, LPERR10G15240, LPERR10G15250, LPERR10G15260, LPERR10G15280, LPERR10G15290, LPERR10G15300, LPERR10G15320, LPERR10G15330, LPERR10G15340, LPERR10G15390, LPERR10G15410, LPERR10G15470, LPERR10G15500, LPERR10G15590, LPERR10G15630, LPERR11G00030, LPERR11G00050, LPERR11G00060, LPERR11G00110, LPERR11G00180, LPERR11G00250, LPERR11G00260, LPERR11G00340, LPERR11G00400,
LPERR11G00410, LPERR11G00420, LPERR11G00430, LPERR11G00480, LPERR11G00500, LPERR11G00520, LPERR11G00530, LPERR11G00550, LPERR11G00630, LPERR11G00670, LPERR11G00710, LPERR11G00880, LPERR11G00890, LPERR11G01050, LPERR11G01100, LPERR11G01110, LPERR11G01120, LPERR11G01130, LPERR11G01140, LPERR11G01170, LPERR11G01190, LPERR11G01210, LPERR11G01230, LPERR11G01240, LPERR11G01260,
LPERR11G01270, LPERR11G01280, LPERR11G01290, LPERR11G01360, LPERR11G01440, LPERR11G01510, LPERR11G01600, LPERR11G01730, LPERR11G01850, LPERR11G01930, LPERR11G02160, LPERR11G02200, LPERR11G02380, LPERR11G02610, LPERR11G02640, LPERR11G02680, LPERR11G02740, LPERR11G02810, LPERR11G02820, LPERR11G02880, LPERR11G02900, LPERR11G02940, LPERR11G02970, LPERR11G03020, LPERR11G03060,
LPERR11G03070, LPERR11G03150, LPERR11G03160, LPERR11G03170, LPERR11G03200, LPERR11G03210, LPERR11G03270, LPERR11G03310, LPERR11G03360, LPERR11G03430, LPERR11G03450, LPERR11G03690, LPERR11G03750, LPERR11G03790, LPERR11G03820, LPERR11G03880, LPERR11G03890, LPERR11G03910, LPERR11G04080, LPERR11G04090, LPERR11G04140, LPERR11G04150, LPERR11G04230, LPERR11G04250, LPERR11G04290,
LPERR11G04300, LPERR11G04310, LPERR11G04330, LPERR11G04380, LPERR11G04460, LPERR11G04490, LPERR11G04560, LPERR11G04620, LPERR11G04650, LPERR11G04680, LPERR11G04710, LPERR11G04720, LPERR11G04740, LPERR11G04900, LPERR11G05050, LPERR11G05060, LPERR11G05120, LPERR11G05150, LPERR11G05180, LPERR11G05190, LPERR11G05290, LPERR11G05350, LPERR11G05370, LPERR11G05510, LPERR11G05640,
LPERR11G05650, LPERR11G05760, LPERR11G05770, LPERR11G05790, LPERR11G05800, LPERR11G05820, LPERR11G05900, LPERR11G05910, LPERR11G05930, LPERR11G06010, LPERR11G06020, LPERR11G06040, LPERR11G06070, LPERR11G06080, LPERR11G06110, LPERR11G06220, LPERR11G06380, LPERR11G06400, LPERR11G06430, LPERR11G06440, LPERR11G06490, LPERR11G06510, LPERR11G06530, LPERR11G06740, LPERR11G06750,
LPERR11G06770, LPERR11G06780, LPERR11G06840, LPERR11G06910, LPERR11G06940, LPERR11G06950, LPERR11G07060, LPERR11G07090, LPERR11G07170, LPERR11G07200, LPERR11G07210, LPERR11G07260, LPERR11G07320, LPERR11G07340, LPERR11G07360, LPERR11G07380, LPERR11G07400, LPERR11G07410, LPERR11G07420, LPERR11G07450, LPERR11G07570, LPERR11G07930, LPERR11G07940, LPERR11G07950, LPERR11G07970,
LPERR11G07990, LPERR11G08000, LPERR11G08150, LPERR11G08160, LPERR11G08460, LPERR11G08480, LPERR11G08520, LPERR11G08540, LPERR11G08550, LPERR11G08640, LPERR11G08790, LPERR11G08800, LPERR11G08820, LPERR11G08830, LPERR11G08970, LPERR11G09040, LPERR11G09060, LPERR11G09080, LPERR11G09140, LPERR11G09200, LPERR11G09210, LPERR11G09240, LPERR11G09530, LPERR11G09600, LPERR11G09630,
LPERR11G09740, LPERR11G09800, LPERR11G09840, LPERR11G09890, LPERR11G09930, LPERR11G09950, LPERR11G09960, LPERR11G09980, LPERR11G10040, LPERR11G10070, LPERR11G10220, LPERR11G10230, LPERR11G10250, LPERR11G10270, LPERR11G10280, LPERR11G10310, LPERR11G10480, LPERR11G10520, LPERR11G10550, LPERR11G10710, LPERR11G10820, LPERR11G10840, LPERR11G10910, LPERR11G10990, LPERR11G11010,
LPERR11G11070, LPERR11G11100, LPERR11G11320, LPERR11G11410, LPERR11G11430, LPERR11G11450, LPERR11G11510, LPERR11G11560, LPERR11G11570, LPERR11G11590, LPERR11G11610, LPERR11G11620, LPERR11G11780, LPERR11G11930, LPERR11G11940, LPERR11G11950, LPERR11G11960, LPERR11G11980, LPERR11G12100, LPERR11G12110, LPERR11G12150, LPERR11G12340, LPERR11G12370, LPERR11G12410, LPERR11G12440,
LPERR11G12460, LPERR11G12500, LPERR11G12580, LPERR11G12740, LPERR11G12750, LPERR11G12780, LPERR11G12820, LPERR11G12830, LPERR11G12850, LPERR11G12890, LPERR11G12900, LPERR11G12920, LPERR11G12940, LPERR11G13040, LPERR11G13050, LPERR11G13060, LPERR11G13070, LPERR11G13080, LPERR11G13090, LPERR11G13110, LPERR11G13120, LPERR11G13130, LPERR11G13250, LPERR11G13400, LPERR11G13490,
LPERR11G13640, LPERR11G13690, LPERR11G13710, LPERR11G13840, LPERR11G13850, LPERR11G13940, LPERR11G13950, LPERR11G14100, LPERR11G14110, LPERR11G14140, LPERR11G14160, LPERR11G14300, LPERR11G14320, LPERR11G14330, LPERR11G14340, LPERR11G14370, LPERR11G14400, LPERR11G14410, LPERR11G14590, LPERR11G14610, LPERR11G14700, LPERR11G14720, LPERR11G14730, LPERR11G14760, LPERR11G14800,
LPERR11G14810, LPERR11G14830, LPERR11G14860, LPERR11G14910, LPERR11G14960, LPERR11G14980, LPERR11G14990, LPERR11G15000, LPERR11G15050, LPERR11G15060, LPERR11G15070, LPERR11G15080, LPERR11G15090, LPERR11G15200, LPERR11G15230, LPERR11G15310, LPERR11G15350, LPERR11G15360, LPERR11G15380, LPERR11G15440, LPERR11G15580, LPERR11G15600, LPERR11G15610, LPERR11G15730, LPERR11G15900,
LPERR11G15910, LPERR11G15920, LPERR11G16010, LPERR11G16080, LPERR11G16150, LPERR11G16160, LPERR11G16230, LPERR11G16240, LPERR11G16290, LPERR11G16370, LPERR11G16410, LPERR11G16420, LPERR11G16480, LPERR11G16580, LPERR11G16610, LPERR11G16630, LPERR11G16640, LPERR11G16900, LPERR11G17080, LPERR11G17270, LPERR11G17280, LPERR11G17290, LPERR11G17310, LPERR11G17490, LPERR11G17570,
LPERR11G17630, LPERR11G17720, LPERR11G17800, LPERR11G17900, LPERR11G17910, LPERR11G18000, LPERR11G18070, LPERR11G18210, LPERR11G18220, LPERR11G18320, LPERR11G18420, LPERR11G18440, LPERR11G18510, LPERR11G18600, LPERR11G18640, LPERR11G18650, LPERR11G18690, LPERR11G18840, LPERR11G18920, LPERR11G18960, LPERR11G19000, LPERR11G19040, LPERR11G19080, LPERR11G19110, LPERR11G19130,
LPERR11G19160, LPERR11G19170, LPERR11G19210, LPERR11G19480, LPERR11G19570, LPERR11G19700, LPERR11G19930, LPERR11G20020, LPERR11G20050, LPERR11G20110, LPERR11G20140, LPERR11G20180, LPERR11G20230, LPERR11G20310, LPERR11G20320, LPERR11G20350, LPERR11G20380, LPERR11G20390, LPERR11G20480, LPERR11G20500, LPERR11G20510, LPERR11G20530, LPERR12G00010, LPERR12G00070, LPERR12G00100,
LPERR12G00200, LPERR12G00210, LPERR12G00300, LPERR12G00320, LPERR12G00370, LPERR12G00390, LPERR12G00430, LPERR12G00450, LPERR12G00530, LPERR12G00600, LPERR12G00610, LPERR12G00620, LPERR12G00660, LPERR12G00700, LPERR12G00790, LPERR12G00960, LPERR12G01050, LPERR12G01230, LPERR12G01260, LPERR12G01280, LPERR12G01300, LPERR12G01310, LPERR12G01340, LPERR12G01370, LPERR12G01400,
LPERR12G01460, LPERR12G01610, LPERR12G01700, LPERR12G01710, LPERR12G01720, LPERR12G01730, LPERR12G01740, LPERR12G01770, LPERR12G01780, LPERR12G01790, LPERR12G01920, LPERR12G01950, LPERR12G01980, LPERR12G02180, LPERR12G02250, LPERR12G02320, LPERR12G02330, LPERR12G02430, LPERR12G02530, LPERR12G02570, LPERR12G02590, LPERR12G02650, LPERR12G02660, LPERR12G02740, LPERR12G02850,
LPERR12G02900, LPERR12G02940, LPERR12G02970, LPERR12G03040, LPERR12G03060, LPERR12G03080, LPERR12G03230, LPERR12G03240, LPERR12G03270, LPERR12G03290, LPERR12G03310, LPERR12G03330, LPERR12G03340, LPERR12G03360, LPERR12G03390, LPERR12G03400, LPERR12G03410, LPERR12G03430, LPERR12G03450, LPERR12G03460, LPERR12G03550, LPERR12G03640, LPERR12G03650, LPERR12G03660, LPERR12G03740,
LPERR12G03860, LPERR12G03870, LPERR12G03920, LPERR12G03950, LPERR12G04000, LPERR12G04010, LPERR12G04020, LPERR12G04090, LPERR12G04110, LPERR12G04140, LPERR12G04160, LPERR12G04210, LPERR12G04240, LPERR12G04270, LPERR12G04320, LPERR12G04340, LPERR12G04490, LPERR12G04500, LPERR12G04510, LPERR12G04520, LPERR12G04540, LPERR12G04550, LPERR12G04690, LPERR12G04740, LPERR12G04760,
LPERR12G04790, LPERR12G04800, LPERR12G04810, LPERR12G04870, LPERR12G04920, LPERR12G05030, LPERR12G05130, LPERR12G05160, LPERR12G05200, LPERR12G05210, LPERR12G05300, LPERR12G05330, LPERR12G05370, LPERR12G05490, LPERR12G05510, LPERR12G05630, LPERR12G05750, LPERR12G05760, LPERR12G05770, LPERR12G05800, LPERR12G05870, LPERR12G05880, LPERR12G05890, LPERR12G05920, LPERR12G05930,
LPERR12G05940, LPERR12G06050, LPERR12G06090, LPERR12G06120, LPERR12G06210, LPERR12G06240, LPERR12G06380, LPERR12G06440, LPERR12G06500, LPERR12G06510, LPERR12G06590, LPERR12G06700, LPERR12G06740, LPERR12G06760, LPERR12G06790, LPERR12G06850, LPERR12G06990, LPERR12G07090, LPERR12G07120, LPERR12G07250, LPERR12G07300, LPERR12G07320, LPERR12G07360, LPERR12G07860, LPERR12G07920,
LPERR12G07960, LPERR12G08060, LPERR12G08080, LPERR12G08260, LPERR12G08290, LPERR12G08300, LPERR12G08400, LPERR12G08720, LPERR12G08830, LPERR12G08840, LPERR12G08950, LPERR12G09020, LPERR12G09030, LPERR12G09110, LPERR12G09150, LPERR12G09170, LPERR12G09180, LPERR12G09240, LPERR12G09400, LPERR12G09450, LPERR12G09500, LPERR12G09580, LPERR12G09590, LPERR12G09760, LPERR12G09820,
LPERR12G09850, LPERR12G09930, LPERR12G10050, LPERR12G10060, LPERR12G10070, LPERR12G10080, LPERR12G10170, LPERR12G10200, LPERR12G10250, LPERR12G10260, LPERR12G10290, LPERR12G10390, LPERR12G10400, LPERR12G10420, LPERR12G10570, LPERR12G10600, LPERR12G10610, LPERR12G10630, LPERR12G10650, LPERR12G10730, LPERR12G10870, LPERR12G10880, LPERR12G10890, LPERR12G10970, LPERR12G11020,
LPERR12G11060, LPERR12G11080, LPERR12G11090, LPERR12G11190, LPERR12G11290, LPERR12G11310, LPERR12G11460, LPERR12G11480, LPERR12G11520, LPERR12G11570, LPERR12G11590, LPERR12G11630, LPERR12G11680, LPERR12G11690, LPERR12G11710, LPERR12G11740, LPERR12G11860, LPERR12G11870, LPERR12G11890, LPERR12G11900, LPERR12G11970, LPERR12G11980, LPERR12G12020, LPERR12G12040, LPERR12G12120,
LPERR12G12140, LPERR12G12150, LPERR12G12250, LPERR12G12380, LPERR12G12390, LPERR12G12410, LPERR12G12480, LPERR12G12520, LPERR12G12670, LPERR12G12680, LPERR12G12780, LPERR12G12810, LPERR12G12830, LPERR12G12840, LPERR12G13000, LPERR12G13020, LPERR12G13050, LPERR12G13280, LPERR12G13320, LPERR12G13350, LPERR12G13360, LPERR12G13380, LPERR12G13470, LPERR12G13510, LPERR12G13540,
LPERR12G13600, LPERR12G13630, LPERR12G13640, LPERR12G13680, LPERR12G13730, LPERR12G13750, LPERR12G13770, LPERR12G13810, LPERR12G13830, LPERR12G13900, LPERR12G13940, LPERR12G13950, LPERR12G13980, LPERR12G14020, LPERR12G14040, LPERR12G14060, LPERR12G14070, LPERR12G14100, LPERR12G14120, LPERR12G14260, LPERR12G14290, LPERR12G14400, LPERR12G14460, LPERR12G14480, LPERR12G14500,
LPERR12G14540, LPERR12G14590, LPERR12G14670, LPERR12G14700, LPERR12G14770, LPERR12G14830, LPERR12G14850, LPERR12G14860, LPERR12G14870, LPERR12G14970, LPERR12G15000, LPERR12G15010, LPERR12G15020, LPERR12G15060, LPERR12G15070, LPERR12G15090, LPERR12G15130, LPERR12G15200, LPERR12G15250, LPERR12G15300, LPERR12G15360, LPERR12G15370, LPERR12G15430, LPERR12G15460, LPERR12G15480,
LPERR12G15500, LPERR12G15520, LPERR12G15530, LPERR12G15540, LPERR12G15570, LPERR12G15620, LPERR12G15670, LPERR12G15740, LPERR12G15800, LPERR12G15850, LPERR12G15890, LPERR12G15980, LPERR12G16040, LPERR12G16060, LPERR12G16190, LPERR12G16200, LPERR12G16210, LPERR12G16230, LPERR12G16240, LPERR12G16250, LPERR12G16260, LPERR12G16280, LPERR12G16300, LPERR12G16360, LPERR12G16370,
LPERR12G16400, LPERR12G16470, LPERR12G16530, LPERR12G16540, LPERR12G16560, LPERR12G16580, LPERR12G16620, LPERR12G16640, LPERR12G16650, LPERR12G16710, LPERR12G16720, LPERR12G16740, LPERR12G16750, LPERR12G16790, LPERR12G16840, LPERR12G16900, LPERR12G16990, LPERR12G17110, LPERR12G17130, LPERR12G17140, LSM5, MCM7, MED10, MLO, NCS6,
NTH1, PURA
